Organism: Solanum lycopersicum

Receptors in cell-cell communication lists:
1. K4AST9: listed by PlantPhoneDB; from orthologs
2. K4B8J8: listed by PlantPhoneDB; from orthologs
3. K4BC67: listed by PlantPhoneDB; from orthologs
4. K4BHH3: listed by PlantPhoneDB; from orthologs
5. K4CRZ6: listed by PlantPhoneDB; from orthologs
6. K4CUV8: listed by PlantPhoneDB; from orthologs
7. K4D383: listed by PlantPhoneDB; from orthologs
8. K4D384: listed by PlantPhoneDB; from orthologs
9. Solyc07g005840.2: listed by PlantPhoneDB; from orthologs

Ligand: K4BDA5